EMBL GEMs Bordetella parapertussis Bpp5: Lipids
Organism: Bordetella parapertussis Bpp5
6 reactions and 4 genes.
The model file names no subsystems; reactions are grouped by the subsystem or pathway that their identifiers have in BiGG, VMH, KEGG or MetaCyc, so a group may be only a fragment of its pathway.

1. Acetyl CoA C acyltransferase  decanoyl CoA, EC 2.3.1.16
   Acetyl-CoA + Decanoyl CoA <-> 3-Oxododecanoyl-CoA + CoA  (cytosol)
   Genes: YP_006895471.1

2. Acetyl CoA C acyltransferase  dodecanoyl CoA
   Acetyl-CoA + Dodecanoyl CoA n C120CoA <-> 3-Oxotetradecanoyl-CoA + CoA  (cytosol)
   Genes: YP_006895471.1

3. Acyl CoA dehydrogenase  2 methylbutnoyl CoA, EC 1.3.99.2
   O2 + 2 2-Methylbutanoyl-CoA -> 2 H2O + 2 Trans-2-Methylbut-2-enoyl-CoA  (cytosol)
   Genes: YP_006894620.1

4. Acyl CoA dehydrogenase  decanoyl CoA, EC 1.1.1, 1.3.99.3
   NAD+ + Decanoyl CoA <-> Trans-Dec-2-enoyl-CoA + H+ + NADH  (cytosol)
   Genes: YP_006894620.1 or YP_006896363.1

5. Acyl CoA dehydrogenase  dodecanoyl CoA
   NAD+ + Dodecanoyl CoA n C120CoA <-> H+ + NADH + Trans Dodec 2 enoyl CoA  (cytosol)
   Genes: YP_006894620.1 or YP_006896363.1

6. 3 hydroxyacyl CoA dehydrogenase
   NAD+ + 3-Hydroxy-2-methylpropanoate -> H+ + NADH + S Methylmalonate semialdehyde  (cytosol)
   Genes: YP_006895472.1